Vesicle trafficking > post-Golgi trafficking > target membrane fusion > membrane fusion complexes > Qbc-type SNARE components
Sorghum bicolor, MapMan bin assignment (PLAZA 5.0)

Identifier: 22.3.5.1.3
Parent bin: Vesicle trafficking > post-Golgi trafficking > target membrane fusion > membrane fusion complexes
Child terms with annotated genes: Vesicle trafficking > post-Golgi trafficking > target membrane fusion > membrane fusion complexes > Qbc-type SNARE components > SNAP25-group component (3)

Vesicle trafficking > post-Golgi trafficking > target membrane fusion > membrane fusion complexes > Qbc-type SNARE components > SNAP25-group component (3):
- LOC8054205 (SNAP25 homologous protein SNAP33)
- LOC110432835 (SNAP25 homologous protein SNAP33-like)
- LOC8058636 (SNAP25 homologous protein SNAP33)
